Vesicle trafficking > exocytic trafficking > Exocyst complex > component SEC15
Saccharum spontaneum, MapMan bin assignment (PLAZA 5.0)

Identifier: 22.5.1.7
Parent bin: Vesicle trafficking > exocytic trafficking > Exocyst complex

Genes assigned to this bin (6):
Sspon.01G0017900-1A, Sspon.01G0017900-2B, Sspon.01G0017900-4D, Sspon.01G0040330-1B, Sspon.01G0040330-2D, Sspon.03G0034060-1B
